# Ribosome - Candidatus Paracaedimonas acanthamoebae
KEGG pathway caq03010
Organism: Candidatus Paracaedimonas acanthamoebae (Prokaryotes > Bacteria > Alphaproteobacteria > Paracaedimonas)
Projected from a reference pathway through KEGG orthologs, so not all of it need apply to this organism.
Class: Genetic Information Processing > Translation

[Genes]
IM40_01630: 16S ribosomal RNA [K01977]
IM40_01645: 23S ribosomal RNA [K01980]
IM40_01650: 5S ribosomal RNA [K01985]
IM40_04545: 30S ribosomal protein S2 [K02967]
IM40_02050: 30S ribosomal protein S3 [K02982]
IM40_06670: 30S ribosomal protein S4 [K02986]
IM40_02105: 30S ribosomal protein S5 [K02988]
IM40_03185: hypothetical protein [K02990]
IM40_02000: 30S ribosomal protein S7 [K02992]
IM40_02090: 30S ribosomal protein S8 [K02994]
IM40_00980: 30S ribosomal protein S9 [K02996]
rpsJ (IM40_02015): 30S ribosomal protein S10 [K02946]
IM40_02135: 30S ribosomal protein S11 [K02948]
IM40_01995: 30S ribosomal protein S12 [K02950]
IM40_02130: 30S ribosomal protein S13 [K02952]
IM40_02085: 30S ribosomal protein S14 [K02954]
IM40_03440: 30S ribosomal protein S15 [K02956]
IM40_05380: 30S ribosomal protein S16 [K02959]
IM40_02065: 30S ribosomal protein S17 [K02961]
IM40_03190: 30S ribosomal protein S18 [K02963]
IM40_02040: 30S ribosomal protein S19 [K02965]
IM40_09210: 30S ribosomal protein S20 [K02968]
IM40_04275: 30S ribosomal protein S21 [K02970]
IM40_06230: 50S ribosomal protein L1 [K02863]
rplB (IM40_02035): 50S ribosomal protein L2 [K02886]
IM40_02020: 50S ribosomal protein L3 [K02906]
IM40_02025: 50S ribosomal protein L4 [K02926]
IM40_02080: 50S ribosomal protein L5 [K02931]
IM40_02095: 50S ribosomal protein L6 [K02933]
IM40_06225: 50S ribosomal protein L10 [K02864]
IM40_06235: 50S ribosomal protein L11 [K02867]
IM40_06220: 50S ribosomal protein L7 [K02935]
IM40_00975: 50S ribosomal protein L13 [K02871]
IM40_02070: 50S ribosomal protein L14 [K02874]
IM40_02115: 50S ribosomal protein L15 [K02876]
IM40_02055: 50S ribosomal protein L16 [K02878]
IM40_02145: 50S ribosomal protein L17 [K02879]
IM40_02100: 50S ribosomal protein L18 [K02881]
IM40_05365: 50S ribosomal protein L19 [K02884]
rplT (IM40_04975): 50S ribosomal protein L20 [K02887]
IM40_03350: hypothetical protein [K02888]
IM40_02045: 50S ribosomal protein L22 [K02890]
IM40_02030: 50S ribosomal protein L23 [K02892]
IM40_02075: 50S ribosomal protein L24 [K02895]
IM40_05540: 50S ribosomal protein L25 [K02897]
IM40_03355: 50S ribosomal protein L27 [K02899]
IM40_04900: 50S ribosomal protein L28 [K02902]
IM40_02060: 50S ribosomal protein L29 [K02904]
IM40_02110: 50S ribosomal protein L30 [K02907]
IM40_00445: 50S ribosomal protein L31 [K02909]
IM40_01260: 50S ribosomal protein L33 [K02913]
rpmH (IM40_00245): 50S ribosomal protein L34 [K02914]
IM40_04970: 50S ribosomal protein L35 [K02916]
